A KEGG organism pathway
Organism: Bartonella tribocorum BM1374166 (Prokaryotes > Bacteria > Alphaproteobacteria > Bartonella)
Genes are placed on KEGG's reference pathway by orthology. The organism may not use every step.

Reaction sequence 1:
1) D-Fructose 6-phosphate => D-Glucosamine 6-phosphate. L-Glutamine + D-Fructose 6-phosphate <=> L-Glutamate + D-Glucosamine 6-phosphate (R00768, EC 2.6.1.16). Catalysed by glutamine---fructose-6-phosphate transaminase (isomerizing): glmS (BM1374166_01301).
2) D-Glucosamine 6-phosphate <=> alpha-D-Glucosamine 1-phosphate. alpha-D-Glucosamine 1-phosphate <=> D-Glucosamine 6-phosphate (R02060, EC 5.4.2.10). Catalysed by phosphoglucosamine mutase: glmM_2 (BM1374166_02063).
3) alpha-D-Glucosamine 1-phosphate => N-Acetyl-alpha-D-glucosamine 1-phosphate. Acetyl-CoA + alpha-D-Glucosamine 1-phosphate <=> CoA + N-Acetyl-alpha-D-glucosamine 1-phosphate (R05332, EC 2.3.1.157). Catalysed by bifunctional UDP-N-acetylglucosamine pyrophosphorylase / glucosamine-1-phosphate N-acetyltransferase: glmU (BM1374166_01302).
4) N-Acetyl-alpha-D-glucosamine 1-phosphate => UDP-N-acetyl-alpha-D-glucosamine. UTP + N-Acetyl-alpha-D-glucosamine 1-phosphate <=> Diphosphate + UDP-N-acetyl-alpha-D-glucosamine (R00416, EC 2.7.7.23). Catalysed by bifunctional UDP-N-acetylglucosamine pyrophosphorylase / glucosamine-1-phosphate N-acetyltransferase: glmU.
5) UDP-N-acetyl-alpha-D-glucosamine => UDP-N-acetyl-3-(1-carboxyvinyl)-D-glucosamine. Phosphoenolpyruvate + UDP-N-acetyl-alpha-D-glucosamine <=> UDP-N-acetyl-3-(1-carboxyvinyl)-D-glucosamine + Orthophosphate (R00660, EC 2.5.1.7). Catalysed by UDP-N-acetylglucosamine 1-carboxyvinyltransferase: murA (BM1374166_01896).
6) UDP-N-acetyl-3-(1-carboxyvinyl)-D-glucosamine => UDP-N-acetylmuramate. UDP-N-acetylmuramate + NAD+ <=> UDP-N-acetyl-3-(1-carboxyvinyl)-D-glucosamine + NADH + H+ (R03191, EC 1.3.1.98). Catalysed by UDP-N-acetylmuramate dehydrogenase: murB (BM1374166_01516). Alternatively: UDP-N-acetylmuramate + NADP+ <=> UDP-N-acetyl-3-(1-carboxyvinyl)-D-glucosamine + NADPH + H+ (R03192, EC 1.3.1.98). Catalysed by UDP-N-acetylmuramate dehydrogenase: murB.

Reaction sequence 2 (genes listed for only part of it):
1) alpha-D-Glucose => alpha-D-Glucose 6-phosphate. Reaction R01786 or R02189. No gene is listed for this step.
2) alpha-D-Glucose 6-phosphate <=> D-Glucose 1-phosphate. D-Glucose 1-phosphate <=> alpha-D-Glucose 6-phosphate (R00959, EC 5.4.2.2). Catalysed by phosphoglucomutase: pgm (BM1374166_01629).
3) D-Glucose 1-phosphate <=> UDP-glucose. UTP + D-Glucose 1-phosphate <=> Diphosphate + UDP-glucose (R00289, EC 2.7.7.9). Catalysed by UTP--glucose-1-phosphate uridylyltransferase: galU (BM1374166_00172).

Further reactions:
  alpha-D-Glucose 6-phosphate <=> beta-D-Fructose 6-phosphate (R02740, EC 5.3.1.9). Catalysed by glucose-6-phosphate isomerase: pgi (BM1374166_00132).
  alpha-D-Glucose 6-phosphate <=> D-Fructose 6-phosphate (R13199, EC 5.3.1.9). Catalysed by glucose-6-phosphate isomerase: pgi.
  D-Mannose => D-Mannose 6-phosphate. Protein N(pi)-phospho-L-histidine + D-Mannose <=> Protein histidine + D-Mannose 6-phosphate (R02630, EC 2.7.1.191). Catalysed by mannose PTS system EIIA component: BM1374166_00054.

This pathway is Amino sugar and nucleotide sugar metabolism - Bartonella tribocorum BM1374166.
KEGG pathway btx00520
Class: Metabolism > Glycan biosynthesis and metabolism

Modules complete in this genome:
  UDP-GlcNAc biosynthesis, prokaryotes, Fru-6P => UDP-GlcNAc (M00909)
  UDP-MurNAc biosynthesis, Fru-6P => UDP-MurNAc (M00995)
